Clusters of the STRING functional association network
Organism: Sorghum bicolor

Mixed, incl. Ran-specific GTPase-activating protein 1, Ran-binding domain, and Preprotein binding: A0A1B6Q1P6, C5WNI3_SORBI, C5XIA1_SORBI, C5XK96_SORBI, C5XS48_SORBI, C5YWC4_SORBI
Oligosaccharyltransferase complex, and Oligosaccharyl transferase activity: SORBI_K018700, A0A1B6PLV9, A0A1B6PPD4, A0A1B6Q613, A0A1W0VTK1, A0A1W0W123, A0A1W0W169, A0A1Z5R6H7, C5WV82_SORBI, C5WZY3_SORBI, C5XDA8_SORBI, C5YAH3_SORBI, C5Z1B6_SORBI, C5Z1V6_SORBI, C5Z2Q5_SORBI
PAS-associated, C-terminal, and FAD binding domain of DNA photolyase: A0A1B6PHM8, C5XXX7_SORBI, C5Y8Q8_SORBI, C5YK68_SORBI, C5YPQ1_SORBI
Oligosaccharyltransferase complex, and Oligosaccharyl transferase activity: A0A1B6PLV9, A0A1B6PPD4, A0A1B6Q613, A0A1W0W123, C5WV82_SORBI, C5WZY3_SORBI, C5XDA8_SORBI, C5YAH3_SORBI, C5Z1B6_SORBI, C5Z2Q5_SORBI
Exocyst: A0A194YHB3, A0A194YLS3, A0A194YLU6, A0A194YLW7, A0A1B6PBE8, A0A1B6PDX5, A0A1B6PID6, A0A1B6PIU8, A0A1B6PK74, A0A1B6Q3G0, A0A1B6Q538, A0A1B6Q685, A0A1B6QF17, A0A1B6QK89, A0A1W0VV11, A0A1W0VV44, A0A1W0VV55, A0A1W0VV62, A0A1W0VV66, A0A1W0VV67, A0A1W0VV76, A0A1W0VYU6, A0A1W0W048, A0A1W0W069, A0A1W0W141, A0A1W0W4P3, A0A1Z5RAM9, A0A1Z5RH96, A0A1Z5RHQ9, A0A1Z5RP79, A0A1Z5S4C7, C5WS71_SORBI, C5WWN4_SORBI, C5X1M1_SORBI, C5X4S3_SORBI, C5X5B2_SORBI, C5XCL9_SORBI, C5XDP4_SORBI, C5XFH3_SORBI, C5XGB4_SORBI, C5XJW5_SORBI, C5XNX2_SORBI, C5XSK0_SORBI, C5XUP0_SORBI, C5XYR7_SORBI, C5Y588_SORBI, C5YAZ8_SORBI, C5YGD2_SORBI, C5YI28_SORBI, C5YLB8_SORBI, C5YLT3_SORBI, C5YPP7_SORBI, C5YSA9_SORBI, C5YU26_SORBI, C5YVK5_SORBI, C5YZQ2_SORBI, C5Z2I2_SORBI, C5Z2I7_SORBI, C5Z3N5_SORBI, C5Z8U5_SORBI
Exocyst: A0A194YHB3, A0A194YLS3, A0A194YLU6, A0A194YLW7, A0A1B6PBE8, A0A1B6PDX5, A0A1B6PID6, A0A1B6PIU8, A0A1B6PK74, A0A1B6Q3G0, A0A1B6Q538, A0A1B6Q685, A0A1B6QF17, A0A1B6QK89, A0A1W0VV11, A0A1W0VV44, A0A1W0VV55, A0A1W0VV62, A0A1W0VV66, A0A1W0VV67, A0A1W0VV76, A0A1W0W048, A0A1W0W069, A0A1W0W141, A0A1Z5RH96, A0A1Z5RHQ9, A0A1Z5S4C7, C5WS71_SORBI, C5WWN4_SORBI, C5X1M1_SORBI, C5X4S3_SORBI, C5XCL9_SORBI, C5XDP4_SORBI, C5XFH3_SORBI, C5XGB4_SORBI, C5XJW5_SORBI, C5XNX2_SORBI, C5XSK0_SORBI, C5XUP0_SORBI, C5XYR7_SORBI, C5Y588_SORBI, C5YAZ8_SORBI, C5YGD2_SORBI, C5YI28_SORBI, C5YLB8_SORBI, C5YLT3_SORBI, C5YPP7_SORBI, C5YSA9_SORBI, C5YU26_SORBI, C5YZQ2_SORBI, C5Z2I2_SORBI, C5Z2I7_SORBI, C5Z3N5_SORBI, C5Z8U5_SORBI
Exocyst: A0A194YLS3, A0A194YLU6, A0A194YLW7, A0A1B6PBE8, A0A1B6PID6, A0A1B6PIU8, A0A1B6PK74, A0A1B6Q3G0, A0A1B6Q685, A0A1B6QF17, A0A1W0VV11, A0A1W0VV44, A0A1W0VV55, A0A1W0VV62, A0A1W0VV66, A0A1W0VV67, A0A1W0VV76, A0A1W0W069, A0A1W0W141, A0A1Z5RH96, A0A1Z5RHQ9, A0A1Z5S4C7, C5WS71_SORBI, C5WWN4_SORBI, C5X1M1_SORBI, C5X4S3_SORBI, C5XCL9_SORBI, C5XFH3_SORBI, C5XGB4_SORBI, C5XJW5_SORBI, C5XNX2_SORBI, C5XSK0_SORBI, C5XUP0_SORBI, C5XYR7_SORBI, C5Y588_SORBI, C5YAZ8_SORBI, C5YGD2_SORBI, C5YI28_SORBI, C5YLT3_SORBI, C5YPP7_SORBI, C5YSA9_SORBI, C5YU26_SORBI, C5YZQ2_SORBI, C5Z2I2_SORBI, C5Z8U5_SORBI
Exocyst: A0A194YLU6, A0A194YLW7, A0A1B6PBE8, A0A1B6PID6, A0A1B6PIU8, A0A1B6PK74, A0A1B6Q685, A0A1B6QF17, A0A1W0VV11, A0A1W0VV55, A0A1W0VV62, A0A1W0VV66, A0A1W0W069, A0A1W0W141, A0A1Z5RH96, A0A1Z5RHQ9, A0A1Z5S4C7, C5WS71_SORBI, C5WWN4_SORBI, C5X1M1_SORBI, C5X4S3_SORBI, C5XCL9_SORBI, C5XFH3_SORBI, C5XGB4_SORBI, C5XJW5_SORBI, C5XNX2_SORBI, C5XSK0_SORBI, C5XUP0_SORBI, C5XYR7_SORBI, C5Y588_SORBI, C5YAZ8_SORBI, C5YGD2_SORBI, C5YI28_SORBI, C5YLT3_SORBI, C5YPP7_SORBI, C5YSA9_SORBI, C5YU26_SORBI, C5YZQ2_SORBI, C5Z2I2_SORBI, C5Z8U5_SORBI
Exocyst: A0A194YLW7, A0A1B6PBE8, A0A1B6PID6, A0A1B6PIU8, A0A1B6PK74, A0A1B6Q685, A0A1B6QF17, A0A1W0VV66, A0A1W0W069, A0A1Z5RH96, A0A1Z5RHQ9, A0A1Z5S4C7, C5WS71_SORBI, C5WWN4_SORBI, C5X1M1_SORBI, C5X4S3_SORBI, C5XCL9_SORBI, C5XFH3_SORBI, C5XGB4_SORBI, C5XJW5_SORBI, C5XNX2_SORBI, C5XSK0_SORBI, C5XUP0_SORBI, C5XYR7_SORBI, C5Y588_SORBI, C5YAZ8_SORBI, C5YGD2_SORBI, C5YI28_SORBI, C5YLT3_SORBI, C5YPP7_SORBI, C5YSA9_SORBI, C5YU26_SORBI, C5YZQ2_SORBI, C5Z2I2_SORBI, C5Z8U5_SORBI
Exocyst: A0A194YLW7, A0A1B6PBE8, A0A1B6PID6, A0A1B6PK74, A0A1B6Q685, A0A1B6QF17, A0A1W0W069, A0A1Z5RH96, A0A1Z5RHQ9, A0A1Z5S4C7, C5WS71_SORBI, C5WWN4_SORBI, C5X1M1_SORBI, C5X4S3_SORBI, C5XCL9_SORBI, C5XJW5_SORBI, C5XNX2_SORBI, C5XSK0_SORBI, C5XUP0_SORBI, C5XYR7_SORBI, C5Y588_SORBI, C5YAZ8_SORBI, C5YGD2_SORBI, C5YI28_SORBI, C5YLT3_SORBI, C5YPP7_SORBI, C5YSA9_SORBI, C5YU26_SORBI, C5YZQ2_SORBI, C5Z8U5_SORBI
Exocyst: A0A194YLW7, A0A1B6PBE8, A0A1B6PID6, A0A1B6Q685, A0A1B6QF17, A0A1W0W069, A0A1Z5RH96, A0A1Z5RHQ9, A0A1Z5S4C7, C5WS71_SORBI, C5WWN4_SORBI, C5X1M1_SORBI, C5X4S3_SORBI, C5XCL9_SORBI, C5XJW5_SORBI, C5XNX2_SORBI, C5XYR7_SORBI, C5Y588_SORBI, C5YAZ8_SORBI, C5YGD2_SORBI, C5YI28_SORBI, C5YPP7_SORBI, C5YSA9_SORBI, C5YU26_SORBI, C5YZQ2_SORBI
Mixed, incl. Extracellular exosome, and Exocyst complex component Exo84: A0A1B6PBE8, A0A1B6PID6, A0A1B6Q685, A0A1B6QF17, A0A1W0W069, A0A1Z5RHQ9, A0A1Z5S4C7, C5WS71_SORBI, C5WWN4_SORBI, C5X1M1_SORBI, C5X4S3_SORBI, C5XCL9_SORBI, C5XJW5_SORBI, C5XNX2_SORBI, C5XYR7_SORBI, C5Y588_SORBI, C5YGD2_SORBI, C5YPP7_SORBI, C5YU26_SORBI, C5YZQ2_SORBI
Golgi to plasma membrane transport: A0A1B6PID6, A0A1B6Q685, A0A1B6QF17, A0A1Z5RHQ9, A0A1Z5S4C7, C5WS71_SORBI, C5WWN4_SORBI, C5X1M1_SORBI, C5X4S3_SORBI, C5XCL9_SORBI, C5XJW5_SORBI, C5XYR7_SORBI, C5YGD2_SORBI, C5YPP7_SORBI, C5YU26_SORBI
Oligosaccharyltransferase complex: A0A1B6PPD4, A0A1W0W123, C5WV82_SORBI, C5XDA8_SORBI, C5Z2Q5_SORBI
Extracellular exosome, and Exocyst complex component Exo84: A0A1B6PID6, A0A1B6QF17, A0A1Z5RHQ9, A0A1Z5S4C7, C5WS71_SORBI, C5X4S3_SORBI, C5XJW5_SORBI, C5XYR7_SORBI, C5YGD2_SORBI, C5YU26_SORBI
Extracellular exosome, and Exocyst complex component Sec3: C5WS71_SORBI, C5X4S3_SORBI, C5XYR7_SORBI, C5YGD2_SORBI, C5YU26_SORBI
Mixed, incl. Hypoxanthine transport, and G-box binding protein MFMR: A0A1B6PDX5, A0A1B6Q538, A0A1W0W048, C5XDP4_SORBI, C5YLB8_SORBI
Mixed, incl. Microtubule, and O-acetyltransferase activity: A0A194YKG6, A0A194YKR6, A0A194YLA4, A0A194YNC9, A0A194YQQ1, A0A194YT76, A0A1B6P8D7, A0A1B6PGJ8, A0A1B6PJ00, A0A1B6PNT2, A0A1B6Q2X9, A0A1B6Q668, A0A1B6Q6I2, A0A1B6Q6Q7, A0A1B6Q7T8, A0A1B6QF50, A0A1B6QF80, A0A1B6QFK7, A0A1B6QIB9, A0A1B6QID3, A0A1B6QIF9, A0A1Z5R1F7, A0A1Z5RHH6, A0A1Z5RIM0, A0A1Z5S9X3, A0A1Z5SA70, C5WMT4_SORBI, C5WQE5_SORBI, C5WSQ3_SORBI, C5WX96_SORBI, C5WZ25_SORBI, C5WZ62_SORBI, C5X433_SORBI, C5XBJ7_SORBI, C5XFV0_SORBI, C5XJC0_SORBI, C5XJN8_SORBI, C5XMJ4_SORBI, C5XMZ9_SORBI, C5XQM4_SORBI, C5XTS1_SORBI, C5XVI8_SORBI, C5XVS2_SORBI, C5XVW0_SORBI, C5XW74_SORBI, C5XZB2_SORBI, C5XZZ1_SORBI, C5Y567_SORBI, C5Y8Z5_SORBI, C5Y9W3_SORBI, C5YBW8_SORBI, C5YLT7_SORBI, C5YUR9_SORBI, C5Z794_SORBI, C5Z7S0_SORBI
Microtubule, and O-acetyltransferase activity: A0A194YKG6, A0A194YKR6, A0A194YLA4, A0A194YNC9, A0A1B6P8D7, A0A1B6PGJ8, A0A1B6PJ00, A0A1B6PNT2, A0A1B6Q2X9, A0A1B6Q668, A0A1B6Q6I2, A0A1B6Q6Q7, A0A1B6Q7T8, A0A1B6QF50, A0A1B6QFK7, A0A1B6QIB9, A0A1B6QID3, A0A1B6QIF9, A0A1Z5RHH6, A0A1Z5S9X3, A0A1Z5SA70, C5WMT4_SORBI, C5WQE5_SORBI, C5WSQ3_SORBI, C5WX96_SORBI, C5WZ25_SORBI, C5WZ62_SORBI, C5X433_SORBI, C5XBJ7_SORBI, C5XFV0_SORBI, C5XJC0_SORBI, C5XJN8_SORBI, C5XMJ4_SORBI, C5XMZ9_SORBI, C5XVI8_SORBI, C5XVS2_SORBI, C5XVW0_SORBI, C5XW74_SORBI, C5XZB2_SORBI, C5XZZ1_SORBI, C5Y8Z5_SORBI, C5Y9W3_SORBI, C5YBW8_SORBI, C5YUR9_SORBI, C5Z794_SORBI, C5Z7S0_SORBI
Tubulin, and Microtubule plus-end binding: A0A194YLA4, A0A194YNC9, A0A1B6PGJ8, A0A1B6Q2X9, A0A1B6Q6Q7, A0A1B6QF50, A0A1B6QIB9, A0A1B6QID3, A0A1B6QIF9, C5WMT4_SORBI, C5WQE5_SORBI, C5WSQ3_SORBI, C5WX96_SORBI, C5WZ25_SORBI, C5WZ62_SORBI, C5XJN8_SORBI, C5XMJ4_SORBI, C5XVI8_SORBI, C5XVW0_SORBI, C5XW74_SORBI, C5Y8Z5_SORBI, C5YBW8_SORBI, C5YUR9_SORBI, C5Z7S0_SORBI
Tubulin, and Microtubule plus-end binding: A0A194YNC9, A0A1B6Q2X9, A0A1B6Q6Q7, A0A1B6QF50, A0A1B6QIB9, A0A1B6QID3, A0A1B6QIF9, C5WMT4_SORBI, C5WQE5_SORBI, C5WSQ3_SORBI, C5WX96_SORBI, C5WZ25_SORBI, C5WZ62_SORBI, C5XMJ4_SORBI, C5XW74_SORBI, C5Y8Z5_SORBI, C5YBW8_SORBI, C5Z7S0_SORBI
Tubulin, and Microtubule plus-end binding: A0A194YNC9, A0A1B6Q6Q7, A0A1B6QF50, A0A1B6QIB9, A0A1B6QID3, C5WMT4_SORBI, C5WQE5_SORBI, C5WSQ3_SORBI, C5WX96_SORBI, C5XMJ4_SORBI, C5Y8Z5_SORBI, C5Z7S0_SORBI
Beta tubulin, autoregulation binding site, and EB1, C-terminal: A0A1B6Q6Q7, A0A1B6QF50, C5WMT4_SORBI, C5WSQ3_SORBI, C5XMJ4_SORBI, C5Y8Z5_SORBI
Dynein complex, and O-acetyltransferase activity: A0A194YKG6, A0A1B6PNT2, A0A1B6Q668, A0A1B6Q6I2, A0A1B6Q7T8, A0A1B6QFK7, A0A1Z5RHH6, A0A1Z5S9X3, A0A1Z5SA70, C5X433_SORBI, C5XBJ7_SORBI, C5XFV0_SORBI, C5XJC0_SORBI, C5XMZ9_SORBI, C5XVS2_SORBI, C5XZB2_SORBI, C5XZZ1_SORBI, C5Y9W3_SORBI, C5Z794_SORBI
Dynein complex, and O-acetyltransferase activity: A0A1B6Q668, A0A1B6Q7T8, A0A1Z5RHH6, A0A1Z5S9X3, A0A1Z5SA70, C5XBJ7_SORBI, C5XFV0_SORBI, C5XMZ9_SORBI, C5XVS2_SORBI, C5XZB2_SORBI, C5XZZ1_SORBI, C5Y9W3_SORBI, C5Z794_SORBI
Dynein complex: A0A1B6Q668, A0A1Z5RHH6, C5XFV0_SORBI, C5XMZ9_SORBI, C5XVS2_SORBI, C5XZB2_SORBI, C5XZZ1_SORBI, C5Y9W3_SORBI
Histone H3, and Serine-threonine protein phosphatase, N-terminal: A0A194YQQ1, A0A194YT76, A0A1B6QF80, C5XQM4_SORBI, C5Y567_SORBI, C5YLT7_SORBI
Myosin N-terminal SH3-like domain, and Photoperiodism, flowering: SORBI_K023900, A0A1B6PEM4, A0A1Z5R3R0, A0A1Z5RHZ2, A0A1Z5RQT1
Mixed, incl. EF-hand, calcium binding motif, and Protein DA1: A0A194YRX2, A0A194YTJ8, A0A1B6P7D3, A0A1B6PIT8, A0A1B6PMZ9, A0A1B6PPU8, A0A1B6QJ84, A0A1B6QNE6, A0A1B6QP83, A0A1W0W576, A0A1W0W5R8, A0A1Z5R3A4, A0A1Z5R892, A0A1Z5RKJ4, A0A1Z5S7G4, C5WMZ7_SORBI, C5WT90_SORBI, C5WZ86_SORBI, C5X1N3_SORBI, C5XC91_SORBI, C5XDW6_SORBI, C5XHU8_SORBI, C5XIH5_SORBI, C5XJG1_SORBI, C5XKU8_SORBI, C5XPD7_SORBI, C5XQA7_SORBI, C5XQS6_SORBI, C5XXI2_SORBI, C5XZA8_SORBI, C5Y8J8_SORBI, C5Y8S5_SORBI, C5YBE2_SORBI, C5YBR9_SORBI, C5YH22_SORBI, C5YH23_SORBI, C5YNK9_SORBI, C5YQJ2_SORBI, C5YQN0_SORBI, C5YQV0_SORBI, C5YR05_SORBI, C5YXC5_SORBI, C5YZD5_SORBI, C5Z5H9_SORBI, C5Z5R5_SORBI
Mixed, incl. Protein DA1, and Focal adhesion: A0A194YTJ8, A0A1B6P7D3, A0A1B6PIT8, A0A1B6PMZ9, A0A1B6QJ84, A0A1B6QP83, A0A1W0W576, A0A1W0W5R8, A0A1Z5RKJ4, A0A1Z5S7G4, C5WMZ7_SORBI, C5WT90_SORBI, C5XDW6_SORBI, C5XHU8_SORBI, C5XJG1_SORBI, C5XKU8_SORBI, C5Y8J8_SORBI, C5Y8S5_SORBI, C5YH22_SORBI, C5YH23_SORBI, C5YQN0_SORBI, C5YQV0_SORBI, C5YR05_SORBI, C5Z5H9_SORBI
Endoplasmic reticulum calcium ion homeostasis, and Nicastrin: A0A1B6P8V0, C5WMX6_SORBI, C5WZ99_SORBI, C5X079_SORBI, C5YLD1_SORBI
Mixed, incl. Smooth Muscle Contraction, and UDP-arabinopyranose mutase activity: A0A194YTJ8, A0A1B6P7D3, A0A1B6PMZ9, A0A1W0W5R8, A0A1Z5S7G4, C5WMZ7_SORBI, C5XDW6_SORBI, C5XHU8_SORBI, C5XKU8_SORBI, C5YQN0_SORBI
Smooth Muscle Contraction, and Plant mobile domain: A0A194YTJ8, A0A1B6PMZ9, A0A1W0W5R8, C5XDW6_SORBI, C5YQN0_SORBI
Protein DA1, and Focal adhesion: A0A1B6PIT8, A0A1B6QJ84, A0A1B6QP83, A0A1W0W576, C5WT90_SORBI, C5XJG1_SORBI, C5Y8J8_SORBI, C5YH22_SORBI, C5YH23_SORBI, C5YQV0_SORBI, C5YR05_SORBI, C5Z5H9_SORBI
Protein DA1, and Focal adhesion: A0A1B6QP83, A0A1W0W576, C5XJG1_SORBI, C5YH22_SORBI, C5YR05_SORBI
Protein DA1, and Focal adhesion: A0A1B6PIT8, A0A1B6QJ84, C5WT90_SORBI, C5YH23_SORBI, C5Z5H9_SORBI
EF-hand, calcium binding motif, and ADP-ribosylation factor family: A0A194YRX2, A0A1B6QNE6, A0A1Z5R3A4, A0A1Z5R892, C5WZ86_SORBI, C5X1N3_SORBI, C5XIH5_SORBI, C5XPD7_SORBI, C5XQA7_SORBI, C5XQS6_SORBI, C5YBE2_SORBI, C5YBR9_SORBI, C5YNK9_SORBI, C5YQJ2_SORBI
Mixed, incl. ADP-ribosylation factor family, and Regulation of nitric oxide metabolic process: A0A194YRX2, A0A1Z5R3A4, C5WZ86_SORBI, C5XQA7_SORBI, C5XQS6_SORBI, C5YNK9_SORBI
Trichome morphogenesis, and EF-hand, calcium binding motif: A0A1B6QNE6, A0A1Z5R892, C5X1N3_SORBI, C5XIH5_SORBI, C5YQJ2_SORBI
Regulation of actin dynamics for phagocytic cup formation, and Regulation of actin filament length: A0A194YRV0, A0A194YU89, A0A1B6P5M1, A0A1B6PAI2, A0A1B6PBJ7, A0A1B6PF59, A0A1B6PP34, A0A1B6Q258, A0A1B6Q682, A0A1B6QEA0, A0A1B6QEA1, A0A1B6QG75, A0A1B6QH55, A0A1B6QH80, A0A1B6QID9, A0A1B6QLS4, A0A1B6QM99, A0A1B6QMZ0, A0A1W0VV96, A0A1W0W2I3, A0A1Z5R5P1, A0A1Z5R9W9, A0A1Z5RLY3, A0A1Z5RR25, A0A1Z5S9R2, A0A1Z5SA85, A0A1Z5SAB5, A0A1Z5SAI7, A0A1Z5SBL9, C5WM08_SORBI, C5WPD3_SORBI, C5WQP7_SORBI, C5WSX3_SORBI, C5WTY3_SORBI, C5WYT4_SORBI, C5X0A2_SORBI, C5X0D4_SORBI, C5X6C9_SORBI, C5X8K9_SORBI, C5XJ77_SORBI, C5XR63_SORBI, C5XWE1_SORBI, C5XWQ8_SORBI, C5XZU7_SORBI, C5Y4R1_SORBI, C5YA12_SORBI, C5YC00_SORBI, C5YDK2_SORBI, C5YQL5_SORBI, C5YYR1_SORBI, C5Z0G6_SORBI, C5Z1D7_SORBI, C5Z4B6_SORBI
